Organism: Bacterioplanoides SCSIO 12839, genome GCF_024397975.1 (Gammaproteobacteria); 8 of 18 orthologous groups of one pathway present.

- Pgi, Glucose-6-phosphate isomerase (COG0166; EC 5.3.1.9): KFF03_RS02465 (WP_255858693.1, 551 aa)
  alpha-D-glucose 6-phosphate = beta-D-fructose 6-phosphate
- RbsK, 6-phosphofructokinase, ribokinase family (COG0524; EC 2.7.1.11): KFF03_RS00730 (WP_255858377.1, 331 aa)
  beta-D-fructose 6-phosphate + ATP = beta-D-fructose 1,6-bisphosphate + ADP + H(+)
- Fba, Fructose bisphosphate aldolase, class II (COG0191; EC 4.1.2.13): KFF03_RS13855 (WP_255857516.1, 354 aa)
  beta-D-fructose 1,6-bisphosphate = D-glyceraldehyde 3-phosphate + dihydroxyacetone phosphate
- TpiA, Triosephosphate isomerase (COG0149; EC 5.3.1.1): KFF03_RS03055 (WP_255858821.1, 246 aa)
  D-glyceraldehyde 3-phosphate = dihydroxyacetone phosphate
- GapA, Glyceraldehyde-3-phosphate dehydrogenase (COG0057; EC 1.2.1.12): KFF03_RS11370 (WP_255857038.1, 482 aa), KFF03_RS13865 (WP_255860925.1, 342 aa)
  D-glyceraldehyde 3-phosphate + phosphate + NAD(+) = (2R)-3-phospho-glyceroyl phosphate + NADH + H(+)
- Pgk, 3-phosphoglycerate kinase (COG0126; EC 2.7.2.3): KFF03_RS13860 (WP_255857517.1, 386 aa)
  (2R)-3-phosphoglycerate + ATP = (2R)-3-phospho-glyceroyl phosphate + ADP
- GpmI, Phosphoglycerate mutase, BPG-independent (COG0696; EC 5.4.2.12): KFF03_RS13775 (WP_255857503.1, 513 aa)
  (2R)-2-phosphoglycerate = (2R)-3-phosphoglycerate
- Eno, Enolase (COG0148; EC 4.2.1.11): KFF03_RS13995 (WP_255857537.1, 430 aa)
  (2R)-2-phosphoglycerate = phosphoenolpyruvate + H2O
Not found in this genome: Glk (COG0837), Hxk (COG5026), OxdD (COG2140), PfkA (COG0205), Pfk2 (COG4809), Fba1 (COG3588), FbaB (COG1830), GpmA (COG0588), ApgM (COG3635), PykF (COG0469)

Pathway or system: Glycolysis.
